Organism: Acer truncatum
Source: MapMan bin assignment (PLAZA 5.0)

Genes assigned to this bin (1):
- Atru.chr8.2182

MapMan bin: Phytohormone action > brassinosteroid > biosynthesis > steroid 5-alpha-reductase (DET2)
Identifier: 11.3.1.3
Parent bin: Phytohormone action > brassinosteroid > biosynthesis
